Protein export - Mesomycoplasma molare
KEGG pathway mmol03060
Organism: Mesomycoplasma molare (Prokaryotes > Bacteria > Mycoplasmatota > Mesomycoplasma)
Derived from the reference map by orthology, which does not show that the pathway is active here.
Only part of this genome's gene assignments is listed here.
Class: Genetic Information Processing > Folding, sorting and degradation

Genes
ffs (NX772_00035): signal recognition particle 4.5S RNA [K01983]
secA (NX772_03715): preprotein translocase subunit SecA [K03070; EC 7.4.2.8]
ffh (NX772_01425): signal recognition particle subunit SRP54 [K03106; EC 3.6.5.4]
ftsY (NX772_00180): fused signal recognition particle receptor [K03110]
